Organism: Rattus norvegicus (translated from human by orthology)
Modification: phosphorylation
Evidence: text mining, prediction, high-throughput screens or automatic expansion of pathway diagrams; not curated as such by hand; the effect may be indirect

Proteins and sites reported downstream:
1. Ptk2: Tyr397 [REACH; PMID 22378065]

Upstream protein: A0A0G2JSJ1